L-arginine biosynthesis in Brevibacterium linens

Class: Amino-acid biosynthesis. Proteins placed by automatic annotation (unreviewed entries).

Sub-pathway: N(2)-acetyl-L-ornithine from L-glutamate
Step 1 of 4: amino-acid N-acetyltransferase (EC 2.3.1.1); glutamate N-acetyltransferase (EC 2.3.1.35). Genes: argJ (AE0388_0504, A0A0B9AEN9)
  L-glutamate + acetyl-CoA = N-acetyl-L-glutamate + CoA + H(+) [RHEA:24292]
  N(2)-acetyl-L-ornithine + L-glutamate = N-acetyl-L-glutamate + L-ornithine [RHEA:15349]
Step 2 of 4: acetylglutamate kinase (EC 2.7.2.8). Genes: argB (AE0388_0505, A0A0B9AT46)
  N-acetyl-L-glutamate + ATP = N-acetyl-L-glutamyl 5-phosphate + ADP [RHEA:14629]
Step 3 of 4: N-acetyl-gamma-glutamyl-phosphate reductase (EC 1.2.1.38). Genes: argC (AE0388_0503, A0A0B9A5A9)
  N-acetyl-L-glutamate 5-semialdehyde + phosphate + NADP(+) = N-acetyl-L-glutamyl 5-phosphate + NADPH + H(+) [RHEA:21588]
Step 4 of 4: acetylornithine transaminase (EC 2.6.1.11). Genes: argD (AE0388_0506, A0A0B9AXG8)
  N(2)-acetyl-L-ornithine + 2-oxoglutarate = N-acetyl-L-glutamate 5-semialdehyde + L-glutamate [RHEA:18049]

Sub-pathway: carbamoyl phosphate from bicarbonate
Step 1 of 1: carbamoyl-phosphate synthase (glutamine-hydrolyzing) (EC 6.3.5.5). Genes: carA (AE0388_0881, A0A0B9A3W6)
  hydrogencarbonate + L-glutamine + 2 ATP + H2O = carbamoyl phosphate + L-glutamate + 2 ADP + phosphate + 2 H(+) [RHEA:18633]
  L-glutamine + H2O = L-glutamate + NH4(+) [RHEA:15889]
Step 1 of 1: carbamoyl-phosphate synthase (glutamine-hydrolyzing) (EC 6.3.5.5); carbamoyl-phosphate synthase (ammonia) (EC 6.3.4.16). Genes: carB (AE0388_0882, A0A0B9A3J4)
  hydrogencarbonate + L-glutamine + 2 ATP + H2O = carbamoyl phosphate + L-glutamate + 2 ADP + phosphate + 2 H(+) [RHEA:18633]
  hydrogencarbonate + NH4(+) + 2 ATP = carbamoyl phosphate + 2 ADP + phosphate + 2 H(+) [RHEA:18029]

Sub-pathway: L-arginine from L-ornithine and carbamoyl phosphate
Step 2 of 3: argininosuccinate synthase (EC 6.3.4.5). Genes: argG (AE0388_1866, A0A0B9A0U4)
  L-citrulline + L-aspartate + ATP = 2-(N(omega)-L-arginino)succinate + AMP + diphosphate + H(+) [RHEA:10932]
Step 3 of 3: argininosuccinate lyase (EC 4.3.2.1). Genes: argH (AE0388_0509, A0A0B9AEP4)
  2-(N(omega)-L-arginino)succinate = fumarate + L-arginine [RHEA:24020]

Not placed at a step:
Other members. Genes: argR (AE0388_0508, A0A0B9A5B3)
